Efferocytosis - Breoghania sp. L-A4
KEGG pathway brn04148
Organism: Breoghania sp. L-A4 (Prokaryotes > Bacteria > Alphaproteobacteria > Breoghania)
Derived from the reference map by orthology, which does not show that the pathway is active here.
Class: Cellular Processes > Transport and catabolism

Genes
  D1F64_14635: type III PLP-dependent enzyme [K01581; EC 4.1.1.17]
  D1F64_16695: ornithine decarboxylase [K01581; EC 4.1.1.17]
  D1F64_18830: type III PLP-dependent enzyme [K01581; EC 4.1.1.17]
  petA (D1F64_17415): ubiquinol-cytochrome c reductase iron-sulfur subunit [K00411; EC 7.1.1.8]
